A KEGG organism pathway
Organism: Ochotona princeps (American pika) (Eukaryotes > Animals > Mammals > Lagomorpha)
The steps and any description are KEGG's general ones. This genome's genes are matched to them by orthology.

Interactions and regulation (reference wiring, genes placed by orthology):
* Key: -> activation, -| inhibition, => induced expression, =| repressed expression, --- binding, -+- dissociation, ..> indirect effect, -/- lost interaction, ... state change.
* BRAF -> MAP2K1/MAP2K2/105942099 [MAP2K2] (phosphorylation)
* MAP2K1/MAP2K2/105942099 [MAP2K2] -> MAPK3/101525427 [ERK] (phosphorylation)
* MAPK3/101525427 [ERK] => CCND1; CDK4
* EGF group (EGF, FGF1, FGF2, FGF9, FGF10, FGF4, FGF3, FGF7, FGF22, FGF17, FGF8, FGF6, FGF16, FGF18, FGF20, FGF5, FGF19, FGF21, FGF23, PDGFB, PDGFD, PDGFC, IGF1, HGF) -> FGFR1 group (FGFR1, PDGFRA, IGF1R, PDGFRB, MET)
* FGFR1 group -> HRAS/KRAS/NRAS
* HRAS/KRAS/NRAS -> BRAF/RAF1/ARAF; PIK3CA group (PIK3CA, PIK3CB, PIK3CD, PIK3R1, PIK3R3, PIK3R2)
* PIK3CA group -> AKT1/AKT3/AKT2 via Phosphatidylinositol-3,4,5-trisphosphate
* AKT1/AKT3/AKT2 -| BAD
* BRAF/RAF1/ARAF -> MAP2K1/MAP2K2/105942099 [MAP2K2] (phosphorylation)
* PTEN -/- Phosphatidylinositol-3,4,5-trisphosphate
* 101531644 [CDKN2A] -/- MDM2/101533416 [MDM2]
* MDM2/101533416 [MDM2] -| TP53
* TP53 => CDKN1A
* CDKN1A -| the complex of CDK4/CDK6 + CCND1
* the complex of CDK4/CDK6 + CCND1 phosphorylates RB1
* NRAS -> BRAF/RAF1/ARAF; PIK3CA group
* 101531644 [CDKN2A] -/- the complex of CDK4/CDK6 + CCND1
* TP53 -/- CDKN1A; GADD45B/GADD45A/GADD45G; BAX; BAK1; DDB2; POLK
* E2F1/E2F2/E2F3 -+- RB1

Genes:
* PIK3CA (101519449): phosphatidylinositol 4,5-bisphosphate 3-kinase catalytic subunit alpha isoform [K00922; EC 2.7.1.153]
* PIK3CB (101533024): phosphatidylinositol 4,5-bisphosphate 3-kinase catalytic subunit beta isoform [K00922; EC 2.7.1.153]
* PIK3CD (101533851): phosphatidylinositol 4,5-bisphosphate 3-kinase catalytic subunit delta isoform isoform X3 [K00922; EC 2.7.1.153]
* PTEN (101529935): phosphatidylinositol 3,4,5-trisphosphate 3-phosphatase and dual-specificity protein phosphatase PTEN [K01110; EC 3.1.3.16, 3.1.3.48, 3.1.3.67]
* CDK4 (101530437): cyclin-dependent kinase 4 [K02089; EC 2.7.11.22]
* CDK6 (101530682): cyclin-dependent kinase 6 [K02091; EC 2.7.11.22]
* BAD (101534340): bcl2-associated agonist of cell death [K02158]
* BAX (101517703): apoptosis regulator BAX [K02159]
* PIK3R1 (101517982): phosphatidylinositol 3-kinase regulatory subunit alpha isoform X1 [K02649]
* PIK3R3 (101528030): phosphatidylinositol 3-kinase regulatory subunit gamma isoform X1 [K02649]
* PIK3R2 (101532354): phosphatidylinositol 3-kinase regulatory subunit beta [K02649]
* HRAS (101531636): GTPase HRas [K02833]
* POLK (101528874): DNA polymerase kappa [K03511; EC 2.7.7.7]
* EGF (101536206): pro-epidermal growth factor [K04357]
* FGF9 (101518744): fibroblast growth factor 9 [K04358]
* FGF10 (101519353): fibroblast growth factor 10 [K04358]
* FGF4 (101519475): fibroblast growth factor 4 [K04358]
* FGF3 (101519725): fibroblast growth factor 3 [K04358]
* FGF7 (101520631): fibroblast growth factor 7 [K04358]
* FGF22 (101521180): fibroblast growth factor 22 [K04358]
* FGF17 (101522068): fibroblast growth factor 17 [K04358]
* FGF8 (101524610): fibroblast growth factor 8 isoform X3 [K04358]
* FGF6 (101528594): fibroblast growth factor 6 [K04358]
* FGF16 (101532472): fibroblast growth factor 16 [K04358]
* FGF18 (101533103): fibroblast growth factor 18 [K04358]
* FGF20 (101535653): fibroblast growth factor 20 [K04358]
* FGF5 (101535784): fibroblast growth factor 5 [K04358]
* FGFR1 (101534918): fibroblast growth factor receptor 1 isoform X1 [K04362; EC 2.7.10.1]
* PDGFRA (101516125): platelet-derived growth factor receptor alpha [K04363; EC 2.7.10.1]
* BRAF (101526188): serine/threonine-protein kinase B-raf isoform X2 [K04365; EC 2.7.11.1]
* RAF1 (101534290): RAF proto-oncogene serine/threonine-protein kinase isoform X2 [K04366; EC 2.7.11.1]
* MAP2K1 (101533612): dual specificity mitogen-activated protein kinase kinase 1 [K04368; EC 2.7.12.2]
* MAP2K2 (101529486): dual specificity mitogen-activated protein kinase kinase 2 [K04369; EC 2.7.12.2]
* 105942099: LOW QUALITY PROTEIN: dual specificity mitogen-activated protein kinase kinase 2-like [K04369; EC 2.7.12.2]
* 101525427: mitogen-activated protein kinase 1 [K04371; EC 2.7.11.24]
* MAPK3 (101530701): mitogen-activated protein kinase 3 isoform X1 [K04371; EC 2.7.11.24]
* GADD45B (101516300): growth arrest and DNA damage-inducible protein GADD45 beta [K04402]
* GADD45A (101519285): growth arrest and DNA damage-inducible protein GADD45 alpha isoform X1 [K04402]
* GADD45G (101521693): growth arrest and DNA damage-inducible protein GADD45 gamma [K04402]
* TP53 (101528346): cellular tumor antigen p53 [K04451]
* AKT1 (101519021): RAC-alpha serine/threonine-protein kinase [K04456; EC 2.7.11.1]
* AKT3 (101525801): RAC-gamma serine/threonine-protein kinase isoform X1 [K04456; EC 2.7.11.1]
* AKT2 (101533296): RAC-beta serine/threonine-protein kinase [K04456; EC 2.7.11.1]
* CCND1 (101531631): G1/S-specific cyclin-D1 isoform X2 [K04503]
* IGF1R (101535483): insulin-like growth factor 1 receptor isoform X1 [K05087; EC 2.7.10.1]
* PDGFRB (101516431): platelet-derived growth factor receptor beta isoform X1 [K05089; EC 2.7.10.1]
* MET (101535058): hepatocyte growth factor receptor [K05099; EC 2.7.10.1]
* PDGFD (101529042): platelet-derived growth factor D isoform X1 [K05450]
* PDGFC (101529308): platelet-derived growth factor C [K05450]
* IGF1 (101526004): insulin-like growth factor I isoform X2 [K05459]
* HGF (101536351): hepatocyte growth factor isoform X1 [K05460]
* CDH1 (101529529): cadherin-1 [K05689]
* RB1 (101517612): retinoblastoma-associated protein [K06618]
* E2F3 (101536117): transcription factor E2F3 [K06620]
* 101531644: cyclin-dependent kinase inhibitor 2A [K06621]
* CDKN1A (101522490): cyclin-dependent kinase inhibitor 1 [K06625]
* MDM2 (101519018): LOW QUALITY PROTEIN: E3 ubiquitin-protein ligase Mdm2 [K06643; EC 2.3.2.27]
* 101533416: LOW QUALITY PROTEIN: E3 ubiquitin-protein ligase Mdm2-like [K06643; EC 2.3.2.27]
* KRAS (101534080): GTPase KRas isoform X1 [K07827]
* NRAS (101524465): GTPase NRas [K07828]
* ARAF (101529871): serine/threonine-protein kinase A-Raf [K08845; EC 2.7.11.1]
* E2F2 (101528728): transcription factor E2F2 [K09389]
* MITF (101517467): microphthalmia-associated transcription factor isoform X1 [K09455]
* DDB2 (101527969): DNA damage-binding protein 2 [K10140]
* BAK1 (101516199): bcl-2 homologous antagonist/killer [K14021]
* PDGFB (101522887): platelet-derived growth factor subunit B [K17386]
* E2F1 (101529862): transcription factor E2F1 [K17454]
* FGF1 (101529368): fibroblast growth factor 1 [K18496]
* FGF2 (101520285): LOW QUALITY PROTEIN: fibroblast growth factor 2 [K18497]
* FGF23 (101528351): fibroblast growth factor 23 [K22428]
* FGF21 (101533375): fibroblast growth factor 21 [K22429]
* FGF19 (101519227): fibroblast growth factor 19 [K22603]

This pathway is Melanoma - Ochotona princeps (American pika).
KEGG pathway opi05218
Class: Human Diseases > Cancer: specific types

Melanoma is a form of skin cancer that has a poor prognosis and which is on the rise in Western populations. Melanoma arises from the malignant transformation of pigment-producing cells, melanocytes. The only known environmental risk factor is exposure to ultraviolet (UV) light and in people with fair skin the risk is greatly increased. Melanoma pathogenesis is also driven by genetic factors. Oncogenic NRAS mutations activate both effector pathways Raf-MEK-ERK and PI3K-Akt. The Raf-MEK-ERK pathway may also be activated via mutations in the BRAF gene. The PI3K-Akt pathway may be activated through loss or mutation of the inhibitory tumor suppressor gene PTEN. These mutations arise early during melanoma pathogenesis and are preserved throughout tumor progression. Melanoma development has been shown to be strongly associated with inactivation of the p16INK4a/cyclin dependent kinases 4 and 6/retinoblastoma protein (p16INK4a/CDK4,6/pRb) and p14ARF/human double minute 2/p53 (p14ARF/HMD2/p53) tumor suppressor pathways. MITF and TP53 are implicated in further melanoma progression.
